Methionine biosynthesis in Tritonibacter mobilis F1926

Genome GCF_000376545.2 (Alphaproteobacteria); 7 of 10 orthologous groups present.

- ThrA, Homoserine dehydrogenase (COG0460; EC 1.1.1.3): K529_RS03060 (WP_046002412.1, 428 aa)
  (1) L-homoserine + NAD(+) = L-aspartate 4-semialdehyde + NADH + H(+). (2) L-homoserine + NADP(+) = L-aspartate 4-semialdehyde + NADPH + H(+)
- MetA, Homoserine O-succinyltransferase (COG1897; EC 2.3.1.46): K529_RS06670 (WP_005611646.1, 312 aa)
  L-homoserine + succinyl-CoA = O-succinyl-L-homoserine + CoA
- MetC, Cystathionine gamma-synthase (COG0626; EC 2.5.1.48): K529_RS04395 (WP_005619032.1, 395 aa), K529_RS07020 (WP_005615614.1, 393 aa), K529_RS13405 (WP_005657735.1, 400 aa), K529_RS16345 (WP_005614110.1, 395 aa)
  O-succinyl-L-homoserine + L-cysteine = L,L-cystathionine + succinate + H(+)
- MET17, O-acetylhomoserine sulfhydrylase (COG2873; EC 2.5.1.49): K529_RS10465 (WP_005606030.1, 430 aa)
  O-acetyl-L-homoserine + methanethiol = L-methionine + acetate + H(+)
- MetH1, Methionine synthase I (cobalamin-dependent), methyltransferase domain (COG0646; EC 2.1.1.13): K529_RS06225 (WP_005622629.1, 340 aa), K529_RS20240 (WP_005612916.1, 349 aa)
  (6S)-5-methyl-5,6,7,8-tetrahydrofolate + L-homocysteine = (6S)-5,6,7,8-tetrahydrofolate + L-methionine
- MetH2, Methionine synthase I, cobalamin-binding domain (COG1410; EC 2.1.1.13): K529_RS07390 (WP_005611281.1, 353 aa), K529_RS20245 (WP_005612917.1, 909 aa)
  (6S)-5-methyl-5,6,7,8-tetrahydrofolate + L-homocysteine = (6S)-5,6,7,8-tetrahydrofolate + L-methionine
- MetK, S-adenosylmethionine synthetase (COG0192; EC 2.5.1.6): K529_RS18155 (WP_005628962.1, 393 aa)
  L-methionine + ATP + H2O = S-adenosyl-L-methionine + phosphate + diphosphate
Not found in this genome: MET2 (COG2021), MetE (COG0620), MetK2 (COG1812)
